Cellular respiration > pyruvate oxidation > mitochondrial pyruvate dehydrogenase complex > component E2
Chenopodium quinoa, MapMan bin assignment (PLAZA 5.0)

Identifier: 2.2.1.2
Parent bin: Cellular respiration > pyruvate oxidation > mitochondrial pyruvate dehydrogenase complex

Genes assigned to this bin (2):
- AUR62037785
- LOC110720264 (dihydrolipoyllysine-residue acetyltransferase component 1 of pyruvate dehydrogenase complex, mitochondrial-like)
